Chondroitin sulfate biosynthesis in Vidua macroura

Class: Glycan metabolism. Proteins placed by automatic annotation (unreviewed entries).

Member: protein xylosyltransferase (EC 2.4.2.26). Genes: Xylt2 (VIDMAC_R04461, A0A852DTG4), Xylt1 (VIDMAC_R04366, A0A852E7D3)
  L-seryl-[protein] + UDP-alpha-D-xylose = 3-O-(beta-D-xylosyl)-L-seryl-[protein] + UDP + H(+) [RHEA:50192]
